Organism: Arachis duranensis. Proteins placed by automatic annotation (unreviewed entries).

Sub-pathway: malonyl-CoA from acetyl-CoA
Step 1 of 1: biotin carboxylase (EC 6.3.4.14). Genes: LOC107479884 (A0A6P4CQP2), LOC107490129 (A0A6P4DFS4)
  N(6)-biotinyl-L-lysyl-[protein] + hydrogencarbonate + ATP = N(6)-carboxybiotinyl-L-lysyl-[protein] + ADP + phosphate + H(+) [RHEA:13501]
Step 1 of 1: biotin carboxylase (EC 6.3.4.14); acetyl-CoA carboxylase (EC 6.4.1.2). Genes: LOC107460777 (A0A6P4B695)
  N(6)-biotinyl-L-lysyl-[protein] + hydrogencarbonate + ATP = N(6)-carboxybiotinyl-L-lysyl-[protein] + ADP + phosphate + H(+) [RHEA:13501]
  hydrogencarbonate + acetyl-CoA + ATP = malonyl-CoA + ADP + phosphate + H(+) [RHEA:11308]
Step 1 of 1: acetyl-CoA carboxytransferase (EC 2.1.3.15). Genes: LOC107484825 (A0A6P4D4M8), LOC107485673 (A0A6P5NNA9)
  N(6)-carboxybiotinyl-L-lysyl-[protein] + acetyl-CoA = N(6)-biotinyl-L-lysyl-[protein] + malonyl-CoA [RHEA:54728]

Pathway: malonyl-CoA biosynthesis (lipid metabolism) in Arachis duranensis.
